Oxidative phosphorylation in Brachybacterium faecium DSM 4810

Class: Energy metabolism. Proteins placed by automatic annotation (unreviewed entries).

Member: cytochrome-c oxidase (EC 7.1.1.9). Genes: Bfae_14130 (C7MCD7)
  4 Fe(II)-[cytochrome c] + O2 + 8 H(+)(in) = 4 Fe(III)-[cytochrome c] + 2 H2O + 4 H(+)(out) [RHEA:11436]
